Organism: Oleiagrimonas citrea. Proteins placed by automatic annotation (unreviewed entries).

Sub-pathway: D-glyceraldehyde 3-phosphate and glycerone phosphate from D-glucose
Step 2 of 4: glucose-6-phosphate isomerase (EC 5.3.1.9). Genes: pgi (HF690_09690, A0A846ZNT0)
  alpha-D-glucose 6-phosphate = beta-D-fructose 6-phosphate [RHEA:11816]
Step 3 of 4: diphosphate--fructose-6-phosphate 1-phosphotransferase (EC 2.7.1.90). Genes: pfp (HF690_13485, A0A846ZP23)
  beta-D-fructose 6-phosphate + diphosphate = beta-D-fructose 1,6-bisphosphate + phosphate + H(+) [RHEA:13613]
Step 4 of 4: fructose-bisphosphate aldolase (EC 4.1.2.13). Genes: HF690_04965 (A0A846ZKT4)
  beta-D-fructose 1,6-bisphosphate = D-glyceraldehyde 3-phosphate + dihydroxyacetone phosphate [RHEA:14729]

Sub-pathway: D-glyceraldehyde 3-phosphate from glycerone phosphate
Step 1 of 1: triose-phosphate isomerase (EC 5.3.1.1). Genes: tpiA (HF690_00835, A0A846ZE38)
  D-glyceraldehyde 3-phosphate = dihydroxyacetone phosphate [RHEA:18585]

Sub-pathway: pyruvate from D-glyceraldehyde 3-phosphate
Step 2 of 5: phosphoglycerate kinase (EC 2.7.2.3). Genes: pgk (HF690_04910, A0A846ZJZ0)
  (2R)-3-phosphoglycerate + ATP = (2R)-3-phospho-glyceroyl phosphate + ADP [RHEA:14801]
Step 3 of 5: phosphoglycerate mutase (2,3-diphosphoglycerate-dependent) (EC 5.4.2.11); phosphoglycerate mutase (2,3-diphosphoglycerate-independent) (EC 5.4.2.12). Genes: gpmA (HF690_13725, A0A846ZQ11)
  (2R)-2-phosphoglycerate = (2R)-3-phosphoglycerate [RHEA:15901]
Step 4 of 5: phosphopyruvate hydratase (EC 4.2.1.11). Genes: eno (HF690_09010, A0A846ZNE0)
  (2R)-2-phosphoglycerate = phosphoenolpyruvate + H2O [RHEA:10164]
Step 5 of 5: pyruvate kinase (EC 2.7.1.40). Genes: pyk (HF690_04975, A0A846ZL41)
  pyruvate + ATP = phosphoenolpyruvate + ADP + H(+) [RHEA:18157]

Pathway: glycolysis (carbohydrate degradation) in Oleiagrimonas citrea.
